Glycerophospholipid metabolism in Sulfurimonas hongkongensis AST 10
Subsystem of EMBL GEMs Sulfurimonas hongkongensis AST 10, a genome-scale metabolic model of Sulfurimonas hongkongensis AST 10. It holds 116 reactions and 12 genes.
The model file names no subsystems; reactions are grouped by the subsystem or pathway that their identifiers have in BiGG, VMH, KEGG or MetaCyc, so a group may be only a fragment of its pathway.

1. Acyl-(acyl carrier protein):phosphate acyltransferase (C12:0)
   Dodecanoyl-ACP (n-C12:0ACP) + H+ + Phosphate -> Acyl carrier protein + Dodecanoly-phosphate (n-C12:0)  (cytosol)
   Genes: WP_021287146.1

2. Acyl-phosphate:glycerol-3-phosphate acyltransferase (C12:0)
   Dodecanoly-phosphate (n-C12:0) + Glycerol 3-phosphate -> 1-dodecanoyl-sn-glycerol 3-phosphate + H+ + Phosphate  (cytosol)
   Genes: WP_031348117.1

3. 1-tetradecanoyl-sn-glycerol 3-phosphate O-acyltransferase (n-C12:0), EC 2.3.1.51
   1-dodecanoyl-sn-glycerol 3-phosphate + Dodecanoyl-ACP (n-C12:0ACP) -> Acyl carrier protein + 1,2-didodecanoyl-sn-glycerol 3-phosphate  (cytosol)
   Genes: WP_021287694.1

4. CDP-diacylglycerol synthetase (n-C12:0), EC 2.7.7.41
   CTP + H+ + 1,2-didodecanoyl-sn-glycerol 3-phosphate -> CDP-1,2-didodecanoylglycerol + Diphosphate  (cytosol)

5. Phosphatidylglycerol synthase (n-C12:0), EC 2.7.8.5
   CDP-1,2-didodecanoylglycerol + Glycerol 3-phosphate -> CMP + H+ + Phosphatidylglycerophosphate (didodecanoyl, n-C12:0)  (cytosol)
   Genes: WP_021286575.1

6. Phosphatidylserine syntase (n-C12:0), EC 2.7.8.8
   CDP-1,2-didodecanoylglycerol + L-Serine -> CMP + H+ + Phosphatidylserine (didodecanoyl, n-C12:0)  (cytosol)
   Genes: WP_021287160.1

7. Phosphatidylserine decarboxylase (n-C12:0), EC 4.1.1.65
   H+ + Phosphatidylserine (didodecanoyl, n-C12:0) -> CO2 + Phosphatidylethanolamine (didodecanoyl, n-C12:0)  (cytosol)
   Genes: WP_021286943.1

8. Phosphatidate phosphatase (n-C12:0)
   H2O + 1,2-didodecanoyl-sn-glycerol 3-phosphate -> 1,2-Diacyl-sn-glycerol (didodecanoyl, n-C12:0) + Phosphate  (cytosol)

9. Diacylglycerol kinase (n-C12:0)
   1,2-Diacyl-sn-glycerol (didodecanoyl, n-C12:0) + ATP -> ADP + H+ + 1,2-didodecanoyl-sn-glycerol 3-phosphate  (cytosol)
   Genes: WP_021286481.1

10. Acyl-(acyl carrier protein):phosphate acyltransferase (C14:0)
   H+ + Myristoyl-ACP (n-C14:0ACP) + Phosphate -> Acyl carrier protein + Tetradecanoyl-phosphate (n-C14:0)  (cytosol)
   Genes: WP_021287146.1

11. Acyl-phosphate:glycerol-3-phosphate acyltransferase (C14:0)
   Glycerol 3-phosphate + Tetradecanoyl-phosphate (n-C14:0) -> 1-tetradecanoyl-sn-glycerol 3-phosphate + H+ + Phosphate  (cytosol)
   Genes: WP_031348117.1

12. 1-tetradecanoyl-sn-glycerol 3-phosphate O-acyltransferase (n-C14:0), EC 2.3.1.51
   1-tetradecanoyl-sn-glycerol 3-phosphate + Myristoyl-ACP (n-C14:0ACP) -> Acyl carrier protein + 1,2-ditetradecanoyl-sn-glycerol 3-phosphate  (cytosol)
   Genes: WP_021287694.1

13. CDP-diacylglycerol synthetase (n-C14:0), EC 2.7.7.41
   CTP + H+ + 1,2-ditetradecanoyl-sn-glycerol 3-phosphate -> CDP-1,2-ditetradecanoylglycerol + Diphosphate  (cytosol)

14. Phosphatidylglycerol synthase (n-C14:0)
   CDP-1,2-ditetradecanoylglycerol + Glycerol 3-phosphate -> CMP + H+ + Phosphatidylglycerophosphate (ditetradecanoyl, n-C14:0)  (cytosol)
   Genes: WP_021286575.1

15. Phosphatidylserine syntase (n-C14:0)
   CDP-1,2-ditetradecanoylglycerol + L-Serine -> CMP + H+ + Phosphatidylserine (ditetradecanoyl, n-C14:0)  (cytosol)
   Genes: WP_021287160.1

16. Phosphatidylserine decarboxylase (n-C14:0)
   H+ + Phosphatidylserine (ditetradecanoyl, n-C14:0) -> CO2 + Phosphatidylethanolamine (ditetradecanoyl, n-C14:0)  (cytosol)
   Genes: WP_021286943.1

17. Phosphatidate phosphatase (n-C14:0)
   H2O + 1,2-ditetradecanoyl-sn-glycerol 3-phosphate -> 1,2-Diacyl-sn-glycerol (ditetradecanoyl, n-C14:0) + Phosphate  (cytosol)

18. Diacylglycerol kinase (n-C14:0)
   1,2-Diacyl-sn-glycerol (ditetradecanoyl, n-C14:0) + ATP -> ADP + H+ + 1,2-ditetradecanoyl-sn-glycerol 3-phosphate  (cytosol)
   Genes: WP_021286481.1

19. Acyl-(acyl carrier protein):phosphate acyltransferase (C14:1)
   H+ + Phosphate + Cis-tetradec-7-enoyl-[acyl-carrier protein] (n-C14:1) -> Acyl carrier protein + Tetradecanoyl-phosphate (n-C14:1)  (cytosol)
   Genes: WP_021287146.1

20. Acyl-phosphate:glycerol-3-phosphate acyltransferase (C14:1)
   Glycerol 3-phosphate + Tetradecanoyl-phosphate (n-C14:1) -> 1-tetradec-7-enoyl-sn-glycerol 3-phosphate + H+ + Phosphate  (cytosol)
   Genes: WP_031348117.1

21. 1-tetradec-7-enoyl-sn-glycerol 3-phosphate O-acyltransferase (n-C14:1), EC 2.3.1.51
   1-tetradec-7-enoyl-sn-glycerol 3-phosphate + Cis-tetradec-7-enoyl-[acyl-carrier protein] (n-C14:1) -> Acyl carrier protein + 1,2-ditetradec-7-enoyl-sn-glycerol 3-phosphate  (cytosol)

22. CDP-diacylglycerol synthetase (n-C14:1), EC 2.7.7.41
   CTP + H+ + 1,2-ditetradec-7-enoyl-sn-glycerol 3-phosphate -> CDP-1,2-ditetradec-7-enoylglycerol + Diphosphate  (cytosol)

23. Phosphatidylglycerol synthase (n-C14:1)
   CDP-1,2-ditetradec-7-enoylglycerol + Glycerol 3-phosphate -> CMP + H+ + Phosphatidylglycerophosphate (ditetradec-7-enoyl, n-C14:1)  (cytosol)
   Genes: WP_021286575.1

24. Acyl-(acyl carrier protein):phosphate acyltransferase (C16:0)
   H+ + Palmitoyl-ACP (n-C16:0ACP) + Phosphate -> Acyl carrier protein + Hexadecanoyl-phosphate (n-C16:0)  (cytosol)
   Genes: WP_021287146.1

25. Acyl-phosphate:glycerol-3-phosphate acyltransferase (C16:0)
   Glycerol 3-phosphate + Hexadecanoyl-phosphate (n-C16:0) -> 1-hexadecanoyl-sn-glycerol 3-phosphate + H+ + Phosphate  (cytosol)
   Genes: WP_031348117.1

26. 1-hexadecanoyl-sn-glycerol 3-phosphate O-acyltransferase (n-C16:0), EC 2.3.1.51
   1-hexadecanoyl-sn-glycerol 3-phosphate + Palmitoyl-ACP (n-C16:0ACP) -> Acyl carrier protein + 1,2-dihexadecanoyl-sn-glycerol 3-phosphate  (cytosol)
   Genes: WP_021287694.1

27. CDP-diacylglycerol synthetase (n-C16:0), EC 2.7.7.41
   CTP + H+ + 1,2-dihexadecanoyl-sn-glycerol 3-phosphate -> CDP-1,2-dihexadecanoylglycerol + Diphosphate  (cytosol)

28. Phosphatidylglycerol synthase (n-C16:0), EC 2.7.8.5
   CDP-1,2-dihexadecanoylglycerol + Glycerol 3-phosphate -> CMP + H+ + Phosphatidylglycerophosphate (dihexadecanoyl, n-C16:0)  (cytosol)
   Genes: WP_021286575.1

29. Phosphatidylserine syntase (n-C16:0), EC 2.7.8.8
   CDP-1,2-dihexadecanoylglycerol + L-Serine -> CMP + H+ + Phosphatidylserine (dihexadecanoyl, n-C16:0)  (cytosol)
   Genes: WP_021287160.1

30. Phosphatidylserine decarboxylase (n-C16:0), EC 4.1.1.65
   H+ + Phosphatidylserine (dihexadecanoyl, n-C16:0) -> CO2 + Phosphatidylethanolamine (dihexadecanoyl, n-C16:0)  (cytosol)
   Genes: WP_021286943.1

31. Acyl-(acyl carrier protein):phosphate acyltransferase (C16:1)
   H+ + Cis-hexadec-9-enoyl-[acyl-carrier protein] (n-C16:1) + Phosphate -> Acyl carrier protein + Hexadecanoyl-phosphate (n-C16:1)  (cytosol)
   Genes: WP_021287146.1

32. Acyl-phosphate:glycerol-3-phosphate acyltransferase (C16:1)
   Glycerol 3-phosphate + Hexadecanoyl-phosphate (n-C16:1) -> 1-hexadec-9-enoyl-sn-glycerol 3-phosphate + H+ + Phosphate  (cytosol)
   Genes: WP_031348117.1

33. 1-hexadec-7-enoyl-sn-glycerol 3-phosphate O-acyltransferase (n-C16:1), EC 2.3.1.51
   1-hexadec-9-enoyl-sn-glycerol 3-phosphate + Cis-hexadec-9-enoyl-[acyl-carrier protein] (n-C16:1) -> Acyl carrier protein + 1,2-dihexadec-9-enoyl-sn-glycerol 3-phosphate  (cytosol)
   Genes: WP_021287694.1

34. CDP-diacylglycerol synthetase (n-C16:1), EC 2.7.7.41
   CTP + H+ + 1,2-dihexadec-9-enoyl-sn-glycerol 3-phosphate -> CDP-1,2-dihexadec-9-enoylglycerol + Diphosphate  (cytosol)

35. Phosphatidylglycerol synthase (n-C16:1), EC 2.7.8.5
   CDP-1,2-dihexadec-9-enoylglycerol + Glycerol 3-phosphate -> CMP + H+ + Phosphatidylglycerophosphate (dihexadec-9-enoyl, n-C16:1)  (cytosol)
   Genes: WP_021286575.1

36. Acyl-(acyl carrier protein):phosphate acyltransferase (C18:0)
   H+ + Octadecanoyl-ACP (n-C18:0ACP) + Phosphate -> Acyl carrier protein + Octadecanoyl-phosphate (n-C18:0)  (cytosol)
   Genes: WP_021287146.1

37. Acyl-phosphate:glycerol-3-phosphate acyltransferase (C18:0)
   Glycerol 3-phosphate + Octadecanoyl-phosphate (n-C18:0) -> 1-octadecanoyl-sn-glycerol 3-phosphate + H+ + Phosphate  (cytosol)
   Genes: WP_031348117.1

38. 1-octadecanoyl-sn-glycerol 3-phosphate O-acyltransferase (n-C18:0), EC 2.3.1.51
   1-octadecanoyl-sn-glycerol 3-phosphate + Octadecanoyl-ACP (n-C18:0ACP) -> Acyl carrier protein + 1,2-dioctadecanoyl-sn-glycerol 3-phosphate  (cytosol)
   Genes: WP_021287694.1

39. CDP-diacylglycerol synthetase (n-C18:0), EC 2.7.7.41
   CTP + H+ + 1,2-dioctadecanoyl-sn-glycerol 3-phosphate -> CDP-1,2-dioctadecanoylglycerol + Diphosphate  (cytosol)

40. Phosphatidylglycerol synthase (n-C18:0), EC 2.7.8.5
   CDP-1,2-dioctadecanoylglycerol + Glycerol 3-phosphate -> CMP + H+ + Phosphatidylglycerophosphate (dioctadecanoyl, n-C18:0)  (cytosol)
   Genes: WP_021286575.1

41. Phosphatidylserine syntase (n-C18:0), EC 2.7.8.8
   CDP-1,2-dioctadecanoylglycerol + L-Serine -> CMP + H+ + Phosphatidylserine (dioctadecanoyl, n-C18:0)  (cytosol)
   Genes: WP_021287160.1

42. Phosphatidylserine decarboxylase (n-C18:0), EC 4.1.1.65
   H+ + Phosphatidylserine (dioctadecanoyl, n-C18:0) -> CO2 + Phosphatidylethanolamine (dioctadecanoyl, n-C18:0)  (cytosol)
   Genes: WP_021286943.1

43. Phosphatidate phosphatase (n-C18:0)
   H2O + 1,2-dioctadecanoyl-sn-glycerol 3-phosphate -> 1,2-Diacyl-sn-glycerol (dioctadecanoyl, n-C18:0) + Phosphate  (cytosol)

44. Diacylglycerol kinase (n-C18:0)
   1,2-Diacyl-sn-glycerol (dioctadecanoyl, n-C18:0) + ATP -> ADP + H+ + 1,2-dioctadecanoyl-sn-glycerol 3-phosphate  (cytosol)
   Genes: WP_021286481.1

45. Acyl-(acyl carrier protein):phosphate acyltransferase (C18:1)
   H+ + Cis-octadec-11-enoyl-[acyl-carrier protein] (n-C18:1) + Phosphate -> Acyl carrier protein + Octadecanoyl-phosphate (n-C18:1)  (cytosol)
   Genes: WP_021287146.1

46. Acyl-phosphate:glycerol-3-phosphate acyltransferase (C18:1)
   Glycerol 3-phosphate + Octadecanoyl-phosphate (n-C18:1) -> 1-octadec-11-enoyl-sn-glycerol 3-phosphate + H+ + Phosphate  (cytosol)
   Genes: WP_031348117.1

47. 1-octadec-7-enoyl-sn-glycerol 3-phosphate O-acyltransferase (n-C18:1), EC 2.3.1.51
   1-octadec-11-enoyl-sn-glycerol 3-phosphate + Cis-octadec-11-enoyl-[acyl-carrier protein] (n-C18:1) -> Acyl carrier protein + 1,2-dioctadec-11-enoyl-sn-glycerol 3-phosphate  (cytosol)
   Genes: WP_021287694.1

48. CDP-diacylglycerol synthetase (n-C18:1), EC 2.7.7.41
   CTP + H+ + 1,2-dioctadec-11-enoyl-sn-glycerol 3-phosphate -> CDP-1,2-dioctadec-11-enoylglycerol + Diphosphate  (cytosol)

49. Phosphatidylglycerol synthase (n-C18:1), EC 2.7.8.5
   CDP-1,2-dioctadec-11-enoylglycerol + Glycerol 3-phosphate -> CMP + H+ + Phosphatidylglycerophosphate (dioctadec-11-enoyl, n-C18:1)  (cytosol)
   Genes: WP_021286575.1

50. Diacylglycerol kinase (n-C14:1)
   1,2-Diacyl-sn-glycerol (ditetradec-7-enoyl, n-C14:1) + ATP -> ADP + H+ + 1,2-ditetradec-7-enoyl-sn-glycerol 3-phosphate  (cytosol)
   Genes: WP_021286481.1

51. Diacylglycerol kinase (n-C16:0), EC 2.7.1.107
   1,2-Diacyl-sn-glycerol (dihexadecanoyl, n-C16:0) + ATP -> ADP + H+ + 1,2-dihexadecanoyl-sn-glycerol 3-phosphate  (cytosol)
   Genes: WP_021286481.1

52. Lysophospholipase L2 (2-acylglycerophosphotidate, n-C16:1)
   2-hexadec-9-enoyl-sn-glycerol 3-phosphate + H2O -> Glycerol 3-phosphate + 2 H+ + Hexadecenoate (n-C16:1)  (cytosol)

53. Glycerol-3-phosphate dehydrogenase (NAD), EC 1.1.1.94
   Glycerol 3-phosphate + NAD+ <-> Dihydroxyacetone phosphate + H+ + NADH  (cytosol)
   Genes: WP_021286331.1

54. 2-acyl-glycerophospho-ethanolamine acyltransferase (n-C16:1)
   2-Acyl-sn-glycero-3-phosphoethanolamine (n-C16:1) + ATP + Hexadecenoate (n-C16:1) -> AMP + Phosphatidylethanolamine (dihexadec-9enoyl, n-C16:1) + Diphosphate  (cytosol)
   Genes: WP_021286455.1 or WP_031347779.1

55. 2-acyl-glycerophospho-glycerol acyltransferase (n-C16:1)
   2-Acyl-sn-glycero-3-phosphoglycerol (n-C16:1) + ATP + Hexadecenoate (n-C16:1) -> AMP + Phosphatidylglycerol (dihexadec-9-enoyl, n-C16:1) + Diphosphate  (cytosol)
   Genes: WP_021286455.1 or WP_031347779.1

56. Lysophospholipase L2 (2-acylglycerophosphotidate, n-C18:0), EC 3.1.1.5
   2-octadecanoyl-sn-glycerol 3-phosphate + H2O -> Glycerol 3-phosphate + 2 H+ + Octadecanoate (n-C18:0)  (cytosol)

57. 2-acyl-glycerophospho-ethanolamine acyltransferase (n-C18:0), EC 2.3.1.40
   2-Acyl-sn-glycero-3-phosphoethanolamine (n-C18:0) + ATP + Octadecanoate (n-C18:0) -> AMP + Phosphatidylethanolamine (dioctadecanoyl, n-C18:0) + Diphosphate  (cytosol)
   Genes: WP_021286455.1 or WP_031347779.1

58. 2-acyl-glycerophospho-glycerol acyltransferase (n-C18:0)
   2-Acyl-sn-glycero-3-phosphoglycerol (n-C18:0) + ATP + Octadecanoate (n-C18:0) -> AMP + Phosphatidylglycerol (dioctadecanoyl, n-C18:0) + Diphosphate  (cytosol)
   Genes: WP_021286455.1 or WP_031347779.1

59. Lysophospholipase L2 (2-acylglycerophosphotidate, n-C18:1)
   2-octadec-11-enoyl-sn-glycerol 3-phosphate + H2O -> Glycerol 3-phosphate + 2 H+ + Octadecenoate (n-C18:1)  (cytosol)

60. 2-acyl-glycerophospho-ethanolamine acyltransferase (n-C18:1)
   2-Acyl-sn-glycero-3-phosphoethanolamine (n-C18:1) + ATP + Octadecenoate (n-C18:1) -> AMP + Phosphatidylethanolamine (dioctadec-11-enoyl, n-C18:1) + Diphosphate  (cytosol)
   Genes: WP_021286455.1 or WP_031347779.1

61. 2-acyl-glycerophospho-glycerol acyltransferase (n-C18:1)
   2-Acyl-sn-glycero-3-phosphoglycerol (n-C18:1) + ATP + Octadecenoate (n-C18:1) -> AMP + Phosphatidylglycerol (dioctadec-11-enoyl, n-C18:1) + Diphosphate  (cytosol)
   Genes: WP_021286455.1 or WP_031347779.1

62. Lysophospholipase L2 (2-acylglycerophosphoethanolamine, n-C16:0), EC 3.1.1.5
   2-Acyl-sn-glycero-3-phosphoethanolamine (n-C16:0) + H2O -> Sn-Glycero-3-phosphoethanolamine + H+ + Hexadecanoate (n-C16:0)  (cytosol)

63. Glycerophosphodiester phosphodiesterase (Glycerophosphoethanolamine), EC 3.1.4.46
   Sn-Glycero-3-phosphoethanolamine + H2O -> Ethanolamine + Glycerol 3-phosphate + H+  (cytosol)
   Genes: WP_021287695.1

64. 2-acyl-glycerophospho-ethanolamine acyltransferase (n-C16:0), EC 2.3.1.40
   2-Acyl-sn-glycero-3-phosphoethanolamine (n-C16:0) + ATP + Hexadecanoate (n-C16:0) -> AMP + Phosphatidylethanolamine (dihexadecanoyl, n-C16:0) + Diphosphate  (cytosol)
   Genes: WP_021286455.1 or WP_031347779.1

65. 2-acyl-glycerophospho-glycerol acyltransferase (n-C16:0)
   2-Acyl-sn-glycero-3-phosphoglycerol (n-C16:0) + ATP + Hexadecanoate (n-C16:0) -> AMP + Phosphatidylglycerol (dihexadecanoyl, n-C16:0) + Diphosphate  (cytosol)
   Genes: WP_021286455.1 or WP_031347779.1

66. Lysophospholipase L2 (2-acylglycerophosphoethanolamine, n-C18:0), EC 3.1.1.5
   2-Acyl-sn-glycero-3-phosphoethanolamine (n-C18:0) + H2O -> Sn-Glycero-3-phosphoethanolamine + H+ + Octadecanoate (n-C18:0)  (cytosol)

67. Lysophospholipase L2 (2-acylglycerophosphoglycerol, n-C12:0)
   2-Acyl-sn-glycero-3-phosphoglycerol (n-C12:0) + H2O -> Dodecanoate (n-C12:0) + Glycerophosphoglycerol + H+  (cytosol)

68. 2-acyl-glycerophospho-ethanolamine acyltransferase (n-C12:0)
   2-Acyl-sn-glycero-3-phosphoethanolamine (n-C12:0) + ATP + Dodecanoate (n-C12:0) -> AMP + Phosphatidylethanolamine (didodecanoyl, n-C12:0) + Diphosphate  (cytosol)
   Genes: WP_021286455.1 or WP_031347779.1

69. 2-acyl-glycerophospho-glycerol acyltransferase (n-C12:0)
   2-Acyl-sn-glycero-3-phosphoglycerol (n-C12:0) + ATP + Dodecanoate (n-C12:0) -> AMP + Phosphatidylglycerol (didodecanoyl, n-C12:0) + Diphosphate  (cytosol)
   Genes: WP_021286455.1 or WP_031347779.1

70. Glycerophosphodiester phosphodiesterase (Glycerophosphoglycerol), EC 3.1.4.46
   Glycerophosphoglycerol + H2O -> Glycerol + Glycerol 3-phosphate + H+  (cytosol)
   Genes: WP_021287695.1

71. Lysophospholipase L2 (2-acylglycerophosphoglycerol, n-C14:0)
   2-Acyl-sn-glycero-3-phosphoglycerol (n-C14:0) + H2O -> Glycerophosphoglycerol + H+ + Tetradecanoate (n-C14:0)  (cytosol)

72. 2-acyl-glycerophospho-ethanolamine acyltransferase (n-C14:0)
   2-Acyl-sn-glycero-3-phosphoethanolamine (n-C14:0) + ATP + Tetradecanoate (n-C14:0) -> AMP + Phosphatidylethanolamine (ditetradecanoyl, n-C14:0) + Diphosphate  (cytosol)
   Genes: WP_021286455.1 or WP_031347779.1

73. 2-acyl-glycerophospho-glycerol acyltransferase (n-C14:0)
   2-Acyl-sn-glycero-3-phosphoglycerol (n-C14:0) + ATP + Tetradecanoate (n-C14:0) -> AMP + Phosphatidylglycerol (ditetradecanoyl, n-C14:0) + Diphosphate  (cytosol)
   Genes: WP_021286455.1 or WP_031347779.1

74. Lysophospholipase L2 (2-acylglycerophosphoglycerol, n-C14:1)
   2-Acyl-sn-glycero-3-phosphoglycerol (n-C14:1) + H2O -> Glycerophosphoglycerol + H+ + Tetradecenoate (n-C14:1)  (cytosol)

75. 2-acyl-glycerophospho-ethanolamine acyltransferase (n-C14:1)
   2-Acyl-sn-glycero-3-phosphoethanolamine (n-C14:1) + ATP + Tetradecenoate (n-C14:1) -> AMP + Phosphatidylethanolamine (ditetradec-7-enoyl, n-C14:1) + Diphosphate  (cytosol)
   Genes: WP_021286455.1 or WP_031347779.1

76. 2-acyl-glycerophospho-glycerol acyltransferase (n-C14:1)
   2-Acyl-sn-glycero-3-phosphoglycerol (n-C14:1) + ATP + Tetradecenoate (n-C14:1) -> AMP + Phosphatidylglycerol (ditetradec-7-enoyl, n-C14:1) + Diphosphate  (cytosol)
   Genes: WP_021286455.1 or WP_031347779.1

77. Lysophospholipase L2 (2-acylglycerophosphoglycerol, n-C16:0)
   2-Acyl-sn-glycero-3-phosphoglycerol (n-C16:0) + H2O -> Glycerophosphoglycerol + H+ + Hexadecanoate (n-C16:0)  (cytosol)

78. Lysophospholipase L2 (2-acylglycerophosphoglycerol, n-C18:0)
   2-Acyl-sn-glycero-3-phosphoglycerol (n-C18:0) + H2O -> Glycerophosphoglycerol + H+ + Octadecanoate (n-C18:0)  (cytosol)

79. Lysophospholipase L2 (2-acylglycerophosphoglycerol, n-C18:1)
   2-Acyl-sn-glycero-3-phosphoglycerol (n-C18:1) + H2O -> Glycerophosphoglycerol + H+ + Octadecenoate (n-C18:1)  (cytosol)

80. Phosphatidate phosphatase (periplasmic, n-C14:1)
   H2O + 1,2-ditetradec-7-enoyl-sn-glycerol 3-phosphate -> 1,2-Diacyl-sn-glycerol (ditetradec-7-enoyl, n-C14:1) + Phosphate  (periplasm)

81. Phosphatidate phosphatase (periplasmic, n-C16:0), EC 3.1.3.4
   H2O + 1,2-dihexadecanoyl-sn-glycerol 3-phosphate -> 1,2-Diacyl-sn-glycerol (dihexadecanoyl, n-C16:0) + Phosphate  (periplasm)

82. Phosphatidylglycerol phosphate phosphatase (periplasm, n-C14:0), EC 3.1.3.27
   H2O + Phosphatidylglycerophosphate (didodecanoyl, n-C12:0) -> Phosphatidylglycerol (didodecanoyl, n-C12:0) + Phosphate  (periplasm)

83. Phospholipase A1 (phosphatidylglycerol, n-C12:0) (periplasm)
   H2O + Phosphatidylglycerol (didodecanoyl, n-C12:0) -> 2-Acyl-sn-glycero-3-phosphoglycerol (n-C12:0) + Dodecanoate (n-C12:0) + H+  (periplasm)
   Genes: WP_021288022.1

84. Phosphatidylglycerol phosphate phosphatase (periplasm, n-C14:0)
   H2O + Phosphatidylglycerophosphate (ditetradecanoyl, n-C14:0) -> Phosphatidylglycerol (ditetradecanoyl, n-C14:0) + Phosphate  (periplasm)

85. Phospholipase A1 (phosphatidylglycerol, n-C14:0) (periplasm)
   H2O + Phosphatidylglycerol (ditetradecanoyl, n-C14:0) -> 2-Acyl-sn-glycero-3-phosphoglycerol (n-C14:0) + H+ + Tetradecanoate (n-C14:0)  (periplasm)
   Genes: WP_021288022.1

86. Phosphatidylglycerol phosphate phosphatase (periplasm, n-C14:1)
   H2O + Phosphatidylglycerophosphate (ditetradec-7-enoyl, n-C14:1) -> Phosphatidylglycerol (ditetradec-7-enoyl, n-C14:1) + Phosphate  (periplasm)

87. Phospholipase A1 (phosphatidylglycerol, n-C14:1) (periplasm)
   H2O + Phosphatidylglycerol (ditetradec-7-enoyl, n-C14:1) -> 2-Acyl-sn-glycero-3-phosphoglycerol (n-C14:1) + H+ + Tetradecenoate (n-C14:1)  (periplasm)
   Genes: WP_021288022.1

88. Phosphatidylglycerol phosphate phosphatase (periplasm, n-C16:0), EC 3.1.3.27
   H2O + Phosphatidylglycerophosphate (dihexadecanoyl, n-C16:0) -> Phosphatidylglycerol (dihexadecanoyl, n-C16:0) + Phosphate  (periplasm)

89. Phospholipase A1 (phosphatidylglycerol, n-C16:0) (periplasm)
   H2O + Phosphatidylglycerol (dihexadecanoyl, n-C16:0) -> 2-Acyl-sn-glycero-3-phosphoglycerol (n-C16:0) + H+ + Hexadecanoate (n-C16:0)  (periplasm)
   Genes: WP_021288022.1

90. Phosphatidylglycerol phosphate phosphatase (periplasm, n-C16:1), EC 3.1.3.27
   H2O + Phosphatidylglycerophosphate (dihexadec-9-enoyl, n-C16:1) -> Phosphatidylglycerol (dihexadec-9-enoyl, n-C16:1) + Phosphate  (periplasm)

91. Phospholipase A1 (phosphatidylglycerol, n-C16:1) (periplasm)
   H2O + Phosphatidylglycerol (dihexadec-9-enoyl, n-C16:1) -> 2-Acyl-sn-glycero-3-phosphoglycerol (n-C16:1) + H+ + Hexadecenoate (n-C16:1)  (periplasm)
   Genes: WP_021288022.1

92. Phospholipase A2 (phosphatidylglycerol, n-C16:1) (periplasm)
   H2O + Phosphatidylglycerol (dihexadec-9-enoyl, n-C16:1) -> 1-Acyl-sn-glycero-3-phosphoglycerol (n-C16:1) + H+ + Hexadecenoate (n-C16:1)  (periplasm)
   Genes: WP_021288022.1

93. Lysophospholipase L1 (2-acylglycerophosphoglycerol, n-C16:1) (periplasm)
   1-Acyl-sn-glycero-3-phosphoglycerol (n-C16:1) + H2O -> Glycerophosphoglycerol + H+ + Hexadecenoate (n-C16:1)  (periplasm)

94. Phosphatidylglycerol phosphate phosphatase (periplasm, n-C18:0), EC 3.1.3.27
   H2O + Phosphatidylglycerophosphate (dioctadecanoyl, n-C18:0) -> Phosphatidylglycerol (dioctadecanoyl, n-C18:0) + Phosphate  (periplasm)

95. Phospholipase A1 (phosphatidylglycerol, n-C18:0) (periplasm)
   H2O + Phosphatidylglycerol (dioctadecanoyl, n-C18:0) -> 2-Acyl-sn-glycero-3-phosphoglycerol (n-C18:0) + H+ + Octadecanoate (n-C18:0)  (periplasm)
   Genes: WP_021288022.1

96. Phosphatidylglycerol phosphate phosphatase (periplasm, n-C18:1), EC 3.1.3.27
   H2O + Phosphatidylglycerophosphate (dioctadec-11-enoyl, n-C18:1) -> Phosphatidylglycerol (dioctadec-11-enoyl, n-C18:1) + Phosphate  (periplasm)

97. Phospholipase A1 (phosphatidylglycerol, n-C18:1) (periplasm)
   H2O + Phosphatidylglycerol (dioctadec-11-enoyl, n-C18:1) -> 2-Acyl-sn-glycero-3-phosphoglycerol (n-C18:1) + H+ + Octadecenoate (n-C18:1)  (periplasm)
   Genes: WP_021288022.1

98. Phospholipase A1 (phosphatidate, n-C16:1) (periplasm)
   H2O + 1,2-dihexadec-9-enoyl-sn-glycerol 3-phosphate -> 2-hexadec-9-enoyl-sn-glycerol 3-phosphate + Hexadecenoate (n-C16:1)  (periplasm)
   Genes: WP_021288022.1

99. Phospholipase A1 (phosphatidate, n-C18:0) (periplasm), EC 3.1.1.32
   H2O + 1,2-dioctadecanoyl-sn-glycerol 3-phosphate -> 2-octadecanoyl-sn-glycerol 3-phosphate + Octadecanoate (n-C18:0)  (periplasm)
   Genes: WP_021288022.1

100. Phospholipase A1 (phosphatidate, n-C18:1) (periplasm)
   H2O + 1,2-dioctadec-11-enoyl-sn-glycerol 3-phosphate -> 2-octadec-11-enoyl-sn-glycerol 3-phosphate + Octadecenoate (n-C18:1)  (periplasm)
   Genes: WP_021288022.1

101. Phospholipase A1 (phosphatidylethanolamine, n-C12:0) (periplasm)
   H2O + Phosphatidylethanolamine (didodecanoyl, n-C12:0) -> 2-Acyl-sn-glycero-3-phosphoethanolamine (n-C12:0) + Dodecanoate (n-C12:0) + H+  (periplasm)
   Genes: WP_021288022.1

102. Phospholipase A1 (phosphatidylethanolamine, n-C14:0) (periplasm)
   H2O + Phosphatidylethanolamine (ditetradecanoyl, n-C14:0) -> 2-Acyl-sn-glycero-3-phosphoethanolamine (n-C14:0) + H+ + Tetradecanoate (n-C14:0)  (periplasm)
   Genes: WP_021288022.1

103. Phospholipase A1 (phosphatidylethanolamine, n-C14:1) (periplasm)
   H2O + Phosphatidylethanolamine (ditetradec-7-enoyl, n-C14:1) -> 2-Acyl-sn-glycero-3-phosphoethanolamine (n-C14:1) + H+ + Tetradecenoate (n-C14:1)  (periplasm)
   Genes: WP_021288022.1

104. Phospholipase A1 (phosphatidylethanolamine, n-C16:0) (periplasm), EC 3.1.1.32
   H2O + Phosphatidylethanolamine (dihexadecanoyl, n-C16:0) -> 2-Acyl-sn-glycero-3-phosphoethanolamine (n-C16:0) + H+ + Hexadecanoate (n-C16:0)  (periplasm)
   Genes: WP_021288022.1

105. Phospholipase A1 (phosphatidylethanolamine, n-C16:1) (periplasm)
   H2O + Phosphatidylethanolamine (dihexadec-9enoyl, n-C16:1) -> 2-Acyl-sn-glycero-3-phosphoethanolamine (n-C16:1) + H+ + Hexadecenoate (n-C16:1)  (periplasm)
   Genes: WP_021288022.1

106. Phospholipase A1 (phosphatidylethanolamine, n-C18:0) (periplasm), EC 3.1.1.32
   H2O + Phosphatidylethanolamine (dioctadecanoyl, n-C18:0) -> 2-Acyl-sn-glycero-3-phosphoethanolamine (n-C18:0) + H+ + Octadecanoate (n-C18:0)  (periplasm)
   Genes: WP_021288022.1

107. Phospholipase A1 (phosphatidylethanolamine, n-C18:1) (periplasm)
   H2O + Phosphatidylethanolamine (dioctadec-11-enoyl, n-C18:1) -> 2-Acyl-sn-glycero-3-phosphoethanolamine (n-C18:1) + H+ + Octadecenoate (n-C18:1)  (periplasm)
   Genes: WP_021288022.1

108. Phospholipase A2 (phosphatidate, n-C12:0) (periplasm), EC 3.1.1.4
   H2O + 1,2-didodecanoyl-sn-glycerol 3-phosphate -> 1-dodecanoyl-sn-glycerol 3-phosphate + Dodecanoate (n-C12:0) + H+  (periplasm)
   Genes: WP_021288022.1

109. Lysophospholipase L1 (2-acylglycerophosphotidate, n-C12:0) (periplasm), EC 3.1.1.5
   1-dodecanoyl-sn-glycerol 3-phosphate + H2O -> Dodecanoate (n-C12:0) + Glycerol 3-phosphate + H+  (periplasm)

110. Phospholipase A2 (phosphatidate, n-C14:0) (periplasm), EC 3.1.1.4
   H2O + 1,2-ditetradecanoyl-sn-glycerol 3-phosphate -> 1-tetradecanoyl-sn-glycerol 3-phosphate + H+ + Tetradecanoate (n-C14:0)  (periplasm)
   Genes: WP_021288022.1

111. Lysophospholipase L1 (2-acylglycerophosphotidate, n-C14:0) (periplasm), EC 3.1.1.5
   1-tetradecanoyl-sn-glycerol 3-phosphate + H2O -> Glycerol 3-phosphate + H+ + Tetradecanoate (n-C14:0)  (periplasm)

112. Phospholipase A2 (phosphatidylethanolamine, n-C12:0) (periplasm)
   H2O + Phosphatidylethanolamine (didodecanoyl, n-C12:0) -> 1-Acyl-sn-glycero-3-phosphoethanolamine (n-C12:0) + Dodecanoate (n-C12:0) + H+  (periplasm)
   Genes: WP_021288022.1

113. Lysophospholipase L1 (2-acylglycerophosphoethanolamine, n-C12:0) (periplasm)
   1-Acyl-sn-glycero-3-phosphoethanolamine (n-C12:0) + H2O -> Dodecanoate (n-C12:0) + Sn-Glycero-3-phosphoethanolamine + H+  (periplasm)

114. Phospholipase A2 (phosphatidylethanolamine, n-C14:0) (periplasm)
   H2O + Phosphatidylethanolamine (ditetradecanoyl, n-C14:0) -> 1-Acyl-sn-glycero-3-phosphoethanolamine (n-C14:0) + H+ + Tetradecanoate (n-C14:0)  (periplasm)
   Genes: WP_021288022.1

115. Lysophospholipase L1 (2-acylglycerophosphoethanolamine, n-C14:0) (periplasm)
   1-Acyl-sn-glycero-3-phosphoethanolamine (n-C14:0) + H2O -> Sn-Glycero-3-phosphoethanolamine + H+ + Tetradecanoate (n-C14:0)  (periplasm)

116. Sulfite reductase
   5 H+ + 3 NADH + Sulfite -> 3 H2O + Hydrogen sulfide + 3 NAD+  (cytosol)